Myo-inositol biosynthesis in Trichoderma virens Gv29-8

Class: Polyol metabolism. Proteins placed by automatic annotation (unreviewed entries).

Sub-pathway: myo-inositol from D-glucose 6-phosphate
Step 1 of 2: inositol-3-phosphate synthase (EC 5.5.1.4). Genes: TRIVIDRAFT_82297 (G9MHX2)
  D-glucose 6-phosphate = 1D-myo-inositol 3-phosphate [RHEA:10716]
Step 2 of 2: inositol-phosphate phosphatase (EC 3.1.3.25). Genes: TRIVIDRAFT_48797 (G9MYU6), TRIVIDRAFT_68873 (G9MZ08)
  a myo-inositol phosphate + H2O = myo-inositol + phosphate [RHEA:24056]
